Organism: Rattus norvegicus

Ligands in cell-cell communication lists:
Adam17 (Disintegrin and metalloproteinase domain-containing protein 17): listed by ConnectomeDB2025; inferred from the human pair; PMID 22575642
Cntf (Ciliary neurotrophic factor): listed by ConnectomeDB2025; inferred from the human pair; PMID 12643274
Il6 (Interleukin-6): listed by ConnectomeDB2025; inferred from the human pair; PMID 12829785, 14557255, 3136546

Receptor: Il6r
Protein name: Interleukin-6 receptor subunit alpha